Clusters of the STRING functional association network
Organism: Phaeobacter gallaeciensis DSM 26640
Each line gives the genes, then the name.

GAL_RS00515, GAL_RS00520, GAL_RS00525, GAL_RS00530, GAL_RS00535, GAL_RS08225, GAL_RS08230, GAL_RS08235, Gal_01689, GAL_RS08245, GAL_RS08815, GAL_RS08820, Gal_01810, GAL_RS08830, GAL_RS08835, GAL_RS08840, GAL_RS10430, GAL_RS10435, GAL_RS10440, GAL_RS10445, GAL_RS10450, GAL_RS15865, GAL_RS15875, GAL_RS15880, GAL_RS15885, GAL_RS15890, GAL_RS16040, GAL_RS16045, GAL_RS16050, GAL_RS16055, GAL_RS16060, GAL_RS16065, GAL_RS16235 -> Quorum sensing
GAL_RS00515, GAL_RS00520, GAL_RS00525, GAL_RS00530, GAL_RS00535, GAL_RS08225, GAL_RS08230, GAL_RS08235, Gal_01689, GAL_RS08245, GAL_RS10430, GAL_RS10435, GAL_RS10440, GAL_RS10445, GAL_RS10450, GAL_RS15865, GAL_RS15875, GAL_RS15880, GAL_RS15885, GAL_RS15890, GAL_RS16040, GAL_RS16045, GAL_RS16050, GAL_RS16055, GAL_RS16060, GAL_RS16065, GAL_RS16235 -> Mixed, incl. Branched-chain amino acid transport system / permease component, and Periplasmic binding protein domain
GAL_RS00515, GAL_RS00520, GAL_RS00525, GAL_RS00530, GAL_RS00535, GAL_RS08225, GAL_RS08230, GAL_RS08235, Gal_01689, GAL_RS08245, GAL_RS15865, GAL_RS15875, GAL_RS15880, GAL_RS15885, GAL_RS15890, GAL_RS16040, GAL_RS16045, GAL_RS16050, GAL_RS16055, GAL_RS16060, GAL_RS16065, GAL_RS16235 -> Mixed, incl. Branched-chain amino acid transport system / permease component, and Periplasmic binding protein domain
GAL_RS00515, GAL_RS00520, GAL_RS00525, GAL_RS00530, GAL_RS00535, GAL_RS08225, GAL_RS08230, GAL_RS08235, Gal_01689, GAL_RS08245, GAL_RS15865, GAL_RS15875, GAL_RS15880, GAL_RS15885, GAL_RS15890, GAL_RS16065, GAL_RS16235 -> Mixed, incl. Branched-chain amino acid transport system / permease component, and Periplasmic binding protein domain
GAL_RS00515, GAL_RS00520, GAL_RS00525, GAL_RS00530, GAL_RS15875, GAL_RS15880, GAL_RS15885, GAL_RS15890 -> Mixed, incl. Branched-chain amino acid transmembrane transporter activity, and Branched-chain amino acid ATP-binding cassette transporter, C-terminal
GAL_RS08225, GAL_RS08230, GAL_RS08235, Gal_01689, GAL_RS08245 -> Mixed, incl. Periplasmic binding protein, and Branched-chain amino acid transmembrane transporter activity
GAL_RS16040, GAL_RS16045, GAL_RS16050, GAL_RS16055, GAL_RS16060 -> Mixed, incl. Branched-chain amino acid ATP-binding cassette transporter, and Histone deacetylase domain
GAL_RS10430, GAL_RS10435, GAL_RS10440, GAL_RS10445, GAL_RS10450 -> Leucine-binding protein domain, and ABC transporter, permease
GAL_RS08815, GAL_RS08820, GAL_RS08830, GAL_RS08835, GAL_RS08840 -> ABC transporter, permease, and Branched-chain amino acid ATP-binding cassette transporter, C-terminal
urtE, urtD, urtC, urtB, urtA -> Mixed, incl. Branched-chain amino acid ATP-binding cassette transporter, and Periplasmic binding protein domain
GAL_RS02550, nth, GAL_RS02560, GAL_RS08060, GAL_RS08300, xth, GAL_RS15800, GAL_RS16595, mutY, GAL_RS17210 -> Base excision repair, and 6-O-methylguanine DNA methyltransferase, DNA binding domain
GAL_RS16225, GAL_RS16230, GAL_RS16240, GAL_RS16255, GAL_RS16260 -> ABC transporter, permease, and Branched-chain amino acid ATP-binding cassette transporter, C-terminal
GAL_RS02550, nth, GAL_RS02560, GAL_RS15800, GAL_RS17210 -> 6-O-methylguanine DNA methyltransferase, DNA binding domain, and DNA-(apurinic or apyrimidinic site) endonuclease activity
murJ, glnD, GAL_RS03680, rsmI, GAL_RS03690 -> Mixed, incl. GlnD PII-uridylyltransferase, and RNA 2-O-methyltransferase activity
GAL_RS00180, GAL_RS00185, GAL_RS00190, GAL_RS00195, GAL_RS01955, GAL_RS01960, GAL_RS01965, GAL_RS01970, GAL_RS02810, GAL_RS02815, GAL_RS02825, GAL_RS02830, GAL_RS02835, GAL_RS02840, GAL_RS02845, GAL_RS05630, GAL_RS05635, GAL_RS05640, GAL_RS05645, GAL_RS05770, GAL_RS05775, GAL_RS05780, GAL_RS05785, GAL_RS05790, Gal_01187, GAL_RS08355, GAL_RS08360, nikC, GAL_RS08370, GAL_RS08375, GAL_RS08380, GAL_RS09270, GAL_RS09680, GAL_RS09685, GAL_RS09690, GAL_RS09695, GAL_RS12110, GAL_RS12115, GAL_RS12120, GAL_RS12125, GAL_RS13785, GAL_RS13790, GAL_RS13795, GAL_RS13800, GAL_RS13805, GAL_RS13810, GAL_RS17280 -> Mixed, incl. Nickel cation transmembrane transporter activity, and Amide transport
GAL_RS00180, GAL_RS00185, GAL_RS00190, GAL_RS00195, GAL_RS02810, GAL_RS02815, GAL_RS02825, GAL_RS02830, GAL_RS02835, GAL_RS02840, GAL_RS02845, GAL_RS05630, GAL_RS05635, GAL_RS05640, GAL_RS05645, GAL_RS05770, GAL_RS05775, GAL_RS05780, GAL_RS05785, GAL_RS05790, Gal_01187, GAL_RS08355, GAL_RS08360, nikC, GAL_RS08370, GAL_RS08375, GAL_RS08380, GAL_RS09680, GAL_RS09685, GAL_RS09690, GAL_RS09695, GAL_RS12110, GAL_RS12115, GAL_RS12120, GAL_RS12125, GAL_RS13785, GAL_RS13790, GAL_RS13795, GAL_RS13800, GAL_RS13805, GAL_RS13810, GAL_RS17280 -> Mixed, incl. Nickel cation transmembrane transporter activity, and Amide transport
GAL_RS00180, GAL_RS00185, GAL_RS00190, GAL_RS00195, GAL_RS02810, GAL_RS02815, GAL_RS02825, GAL_RS02830, GAL_RS02835, GAL_RS02840, GAL_RS02845, GAL_RS05630, GAL_RS05635, GAL_RS05640, GAL_RS05645, GAL_RS08355, GAL_RS08360, nikC, GAL_RS08370, GAL_RS08375, GAL_RS08380, GAL_RS09680, GAL_RS09685, GAL_RS09690, GAL_RS09695, GAL_RS12110, GAL_RS12115, GAL_RS12120, GAL_RS12125, GAL_RS13785, GAL_RS13790, GAL_RS13795, GAL_RS13800, GAL_RS13805, GAL_RS13810 -> Nickel cation transmembrane transporter activity, and Amide transport
GAL_RS00180, GAL_RS00185, GAL_RS00190, GAL_RS00195, GAL_RS02810, GAL_RS02815, GAL_RS02825, GAL_RS02830, GAL_RS02835, GAL_RS02840, GAL_RS02845, GAL_RS08355, GAL_RS08360, nikC, GAL_RS08370, GAL_RS08375, GAL_RS08380, GAL_RS12110, GAL_RS12115, GAL_RS12120, GAL_RS12125, GAL_RS13785, GAL_RS13790, GAL_RS13795, GAL_RS13800, GAL_RS13805, GAL_RS13810 -> Mixed, incl. Nickel cation transmembrane transporter activity, and Amide transport
GAL_RS12110, GAL_RS12115, GAL_RS12120, GAL_RS12125, GAL_RS13785, GAL_RS13790, GAL_RS13795, GAL_RS13800, GAL_RS13805, GAL_RS13810 -> Nickel cation transmembrane transporter activity, and Amide transport
GAL_RS13790, GAL_RS13795, GAL_RS13800, GAL_RS13805, GAL_RS13810 -> Amide transport, and Nickel cation transmembrane transporter activity
GAL_RS02810, GAL_RS02815, GAL_RS02825, GAL_RS02830, GAL_RS02835, GAL_RS02840, GAL_RS02845, GAL_RS08355, GAL_RS08360, nikC, GAL_RS08370, GAL_RS08375, GAL_RS08380 -> Mixed, incl. Nickel cation transmembrane transport, and Nickel cation transmembrane transporter activity
GAL_RS02815, GAL_RS02825, GAL_RS02830, GAL_RS02835, GAL_RS02840 -> Mixed, incl. Nickel cation transmembrane transport, and N-terminal TM domain of oligopeptide transport permease C
GAL_RS08355, GAL_RS08360, nikC, GAL_RS08370, GAL_RS08375 -> Mixed, incl. Nickel cation transmembrane transport, and Solute-binding protein family 5
GAL_RS05630, GAL_RS05635, GAL_RS05640, GAL_RS05645, GAL_RS09680, GAL_RS09685, GAL_RS09690, GAL_RS09695 -> Nickel cation transmembrane transporter activity, and Lipoprotein
GAL_RS08060, GAL_RS08300, xth, GAL_RS16595, mutY -> AP endonuclease 1, and Base-excision repair
GAL_RS05770, GAL_RS05775, GAL_RS05780, GAL_RS05785, GAL_RS05790 -> Mixed, incl. Alkaline-phosphatase-like, core domain superfamily, and Oligopeptide/dipeptide ABC transporter, C-terminal
GAL_RS01955, GAL_RS01960, GAL_RS01965, GAL_RS01970, GAL_RS09270 -> Amide transmembrane transporter activity, and Oligopeptide transport permease C-like, N-terminal domain
GAL_RS02115, GAL_RS02120, Gal_00435, GAL_RS04400, GAL_RS04405, GAL_RS04410, GAL_RS04415, GAL_RS11345, GAL_RS11350, GAL_RS11355, GAL_RS11360, GAL_RS12920, GAL_RS12925, GAL_RS12930, GAL_RS12935, GAL_RS15005, GAL_RS15010, phnN, phnL, phnK, GAL_RS15030, GAL_RS15035, phnH, phnG, phnF, GAL_RS15055, phnE, phnE-2, phnD, phnC, GAL_RS16245, GAL_RS16250 -> Mixed, incl. Organic phosphonate metabolic process, and Organic phosphonate transport
GAL_RS04400, GAL_RS04405, GAL_RS04410, GAL_RS04415, GAL_RS15005, GAL_RS15010, phnN, phnL, phnK, GAL_RS15030, GAL_RS15035, phnH, phnG, phnF, GAL_RS15055, phnE, phnE-2, phnD, phnC -> Organic phosphonate metabolic process, and Organic phosphonate transport
GAL_RS04415, GAL_RS15005, phnN, phnL, phnK, GAL_RS15030, GAL_RS15035, phnH, phnG, phnF, phnE, phnE-2, phnD, phnC -> Organic phosphonate metabolic process, and ABC-type phosphonate transporter activity
phnL, phnK, GAL_RS15030, GAL_RS15035, phnH, phnG -> Phosphonate and phosphinate metabolism
GAL_RS02115, GAL_RS02120, Gal_00435, GAL_RS11345, GAL_RS11350, GAL_RS11355, GAL_RS11360, GAL_RS12920, GAL_RS12925, GAL_RS12930, GAL_RS12935, GAL_RS16245, GAL_RS16250 -> Mixed, incl. Tellurite resistance protein TerB, and Adenylylsulfate kinase activity
GAL_RS11345, GAL_RS11350, GAL_RS11355, GAL_RS11360, GAL_RS12920, GAL_RS12925, GAL_RS12930, GAL_RS12935 -> Mixed, incl. Tellurite resistance protein TerB, and Adenylylsulfate kinase activity
GAL_RS00240, GAL_RS00695, GAL_RS00700, GAL_RS00705, GAL_RS00710, GAL_RS00715, GAL_RS00720, GAL_RS22095, GAL_RS00730, GAL_RS00735, Gal_00147, GAL_RS22735, GAL_RS00765, GAL_RS00770, Gal_00157, Gal_00158, Gal_00159, GAL_RS00785, GAL_RS00790, GAL_RS00795, GAL_RS00800, GAL_RS00805, speB, GAL_RS05905, hisN, GAL_RS05915, GAL_RS06765, GAL_RS22165, Gal_01601, GAL_RS11475, GAL_RS11480, GAL_RS11655, GAL_RS11660, bla, GAL_RS14685, GAL_RS22260, Gal_03278, GAL_RS16185, GAL_RS16650, GAL_RS16655, GAL_RS16760, GAL_RS17245, mutT, Gal_03529, hutU, hutG, hutH, hutI, GAL_RS18120, GAL_RS18125 -> Mixed, incl. Transposase activity, and Histidine catabolic process
GAL_RS00695, GAL_RS00700, GAL_RS00705, GAL_RS00710, GAL_RS00715, GAL_RS00720, GAL_RS22095, GAL_RS00730, GAL_RS00735, Gal_00147, GAL_RS22735, GAL_RS00765, GAL_RS00770, Gal_00157, Gal_00158, Gal_00159, GAL_RS00785, GAL_RS00790, GAL_RS00795, GAL_RS00800, GAL_RS00805, speB, GAL_RS05905, hisN, GAL_RS05915, GAL_RS22165, Gal_01601, bla, GAL_RS22260, Gal_03278, GAL_RS16185, GAL_RS16760, hutU, hutG, hutH, hutI, GAL_RS18120, GAL_RS18125 -> Mixed, incl. Transposase activity, and Histidine catabolic process
Gal_00147, GAL_RS22735, GAL_RS00765, GAL_RS00770, Gal_00157, Gal_00158, Gal_00159, GAL_RS00785, GAL_RS00790, GAL_RS00795, GAL_RS00800, GAL_RS00805, speB, GAL_RS05905, hisN, GAL_RS05915, GAL_RS22165, Gal_01601, bla, GAL_RS22260, Gal_03278, GAL_RS16185, GAL_RS16760, hutU, hutG, hutH, hutI, GAL_RS18120, GAL_RS18125 -> Mixed, incl. Transposase activity, and Histidine catabolic process
Gal_00147, GAL_RS22735, GAL_RS00765, GAL_RS00770, Gal_00157, Gal_00158, Gal_00159, GAL_RS00785, GAL_RS00790, GAL_RS00795, GAL_RS00800, GAL_RS00805, speB, GAL_RS22165, Gal_01601, GAL_RS22260, Gal_03278, GAL_RS16760 -> Mixed, incl. Transposase activity, and Agmatinase activity
GAL_RS22735, GAL_RS00765, GAL_RS00770, Gal_00157, Gal_00158, Gal_00159, GAL_RS00785, GAL_RS00790, GAL_RS00795, GAL_RS00800, GAL_RS00805, speB, GAL_RS16760 -> Mixed, incl. Agmatinase activity, and Glycine betaine transport
GAL_RS22735, GAL_RS00765, GAL_RS00770, Gal_00157, Gal_00158, Gal_00159, GAL_RS00785 -> Mixed, incl. Primosome complex, and Transposase activity
GAL_RS00790, GAL_RS00795, GAL_RS00800, GAL_RS00805, speB -> Agmatinase activity, and Glycine betaine transport
